# embryonal rhabdomyosarcoma

Organism: Mus musculus
Source: Rat Genome Database disease ontology annotations
Evidence codes: ISO sequence orthology

A rhabdomyosarcoma wherein the mesenchymally-derived malignant cells resemble the primitive developing skeletal muscle of the embryo; it occurs most often in the head and neck area or in the genital or urinary organs.

Genes annotated directly (26):
- Cdkn2a (cyclin dependent kinase inhibitor 2A): ISO from ClinVar PMID:10491434
- Fgfr4 (fibroblast growth factor receptor 4): ISO from ClinVar PMID:17803937
- Rras2 (RAS oncogene related 2): ISO from ClinVar PMID:25741868
- Dmd (dystrophin, muscular dystrophy): ISO from CTD PMID:24793134
- Dicer1 (dicer 1, ribonuclease type III): ISO from ClinVar PMID:17920623
- Ptpn11 (protein tyrosine phosphatase, non-receptor type 11): ISO from ClinVar PMID:11992261
- Fgfr1 (fibroblast growth factor receptor 1): ISO from ClinVar PMID:24436047
- Nf1 (neurofibromin 1): ISO from ClinVar PMID:10712197
- Fbxw7 (F-box and WD-40 domain protein 7): ISO from ClinVar PMID:17646408
- Trp53 (transformation related protein 53): ISO from ClinVar PMID:10411893
- Nras (Nras proto-oncogene, GTPase): ISO from ClinVar PMID:10821536
- Ptch1 (patched 1): ISO from ClinVar PMID:12170781
- Bub1b (BUB1B, mitotic checkpoint serine/threonine kinase): ISO from CTD PMID:15475955
- Ctnnb1 (catenin beta 1): ISO from ClinVar PMID:10597266
- Map2k1 (mitogen-activated protein kinase kinase 1): ISO from ClinVar PMID:19681119
- Bcor (BCL6 interacting corepressor): ISO from ClinVar PMID:24436047; ISO from CTD PMID:29376028
- Yap1 (yes-associated protein 1): ISO from CTD PMID:31494105
- Myod1 (myogenic differentiation 1): ISO from CTD PMID:24793135
- Pik3ca (phosphatidylinositol-4,5-bisphosphate 3-kinase catalytic subunit alpha): ISO from ClinVar PMID:15016963
- Braf (B-Raf proto-oncogene, serine/threonine kinase): ISO from ClinVar PMID:17551924
- Setd2 (SET domain containing 2): ISO from CTD PMID:29376028
- Arid1a (AT-rich interaction domain 1A): ISO from ClinVar PMID:24436047; ISO from CTD PMID:29376028
- Acvr1 (activin A receptor, type 1): ISO from ClinVar PMID:10834937
- Lrp1b (low density lipoprotein-related protein 1B): ISO from ClinVar PMID:24332040
- Ep300 (E1A binding protein p300): ISO from ClinVar PMID:27993330
- Notch1 (notch 1): ISO from ClinVar PMID:27993330

Further genes annotated to more specific terms (1):
Slc67a1

Identifier: DOID:3246
Parent terms: is a rhabdomyosarcoma; is a embryonal carcinoma
Child terms with annotated genes: Embryonal Rhabdomyosarcoma 1 (1); Embryonal Rhabdomyosarcoma 2 (1)
